# Inositol phosphate metabolism - Nocardiopsis eucommiae
KEGG pathway nec00562
Organism: Nocardiopsis eucommiae (Prokaryotes > Bacteria > Actinomycetota > Nocardiopsis)
Projected from a reference pathway through KEGG orthologs, so not all of it need apply to this organism.
Class: Metabolism > Carbohydrate metabolism

## Reactions
* 1-Phosphatidyl-D-myo-inositol => Inositol 1-phosphate. 1-Phosphatidyl-D-myo-inositol + H2O <=> Inositol 1-phosphate + 1,2-Diacyl-sn-glycerol (R03332, EC 3.1.4.3). Catalysed by phospholipase C: sph (KGD82_19290).
* 3-Oxopropanoate => Acetyl-CoA. 3-Oxopropanoate + CoA + NAD+ <=> Acetyl-CoA + CO2 + NADH + H+ (R00705, EC 1.2.1.18, 1.2.1.27). Catalysed by malonate-semialdehyde dehydrogenase (acetylating) / methylmalonate-semialdehyde dehydrogenase: KGD82_25110, KGD82_05150.
* 3-Oxopropanoate => Acetyl-CoA. 3-Oxopropanoate + CoA + NADP+ <=> Acetyl-CoA + CO2 + NADPH + H+ (R00706, EC 1.2.1.18). Catalysed by malonate-semialdehyde dehydrogenase (acetylating) / methylmalonate-semialdehyde dehydrogenase: KGD82_25110, KGD82_05150.
* Glycerone phosphate => D-Glyceraldehyde 3-phosphate. D-Glyceraldehyde 3-phosphate <=> Glycerone phosphate (R01015, EC 5.3.1.1). Catalysed by triosephosphate isomerase (TIM): tpiA (KGD82_09575).
